Lipid IV(A) biosynthesis in Neoasaia chiangmaiensis

Class: Glycolipid biosynthesis. Proteins placed by automatic annotation (unreviewed entries).

Sub-pathway: lipid IV(A) from (3R)-3-hydroxytetradecanoyl-[acyl-carrier-protein] and UDP-N-acetyl-alpha-D-glucosamine
Step 2 of 6: UDP-3-O-acyl-N-acetylglucosamine deacetylase (EC 3.5.1.108). Genes: A0U93_14235 (A0A1U9KSX1)
  a UDP-3-O-[(3R)-3-hydroxyacyl]-N-acetyl-alpha-D-glucosamine + H2O = a UDP-3-O-[(3R)-3-hydroxyacyl]-alpha-D-glucosamine + acetate [RHEA:67816]
Step 6 of 6: tetraacyldisaccharide 4'-kinase (EC 2.7.1.130). Genes: lpxK (A0U93_04165, A0A1U9KN96)
  a lipid A disaccharide + ATP = a lipid IVA + ADP + H(+) [RHEA:67840]
